Menaquinone biosynthesis in Flavimobilis soli

Class: Quinol/quinone metabolism. Proteins placed by automatic annotation (unreviewed entries).

Sub-pathway: menaquinol from 1,4-dihydroxy-2-naphthoate
Step 1 of 2: 1,4-dihydroxy-2-naphthoate polyprenyltransferase (EC 2.5.1.74). Genes: menA (ATL41_1231, A0A2A9EC77)
  an all-trans-polyprenyl diphosphate + 1,4-dihydroxy-2-naphthoate + H(+) = a 2-demethylmenaquinol + CO2 + diphosphate [RHEA:26478]
Step 2 of 2: demethylmenaquinone methyltransferase (EC 2.1.1.163). Genes: menG (ATL41_1219, A0A2A9EE11)
  a 2-demethylmenaquinol + S-adenosyl-L-methionine = a menaquinol + S-adenosyl-L-homocysteine + H(+) [RHEA:42640]

Not placed at a step:
Member: o-succinylbenzoate synthase (EC 4.2.1.113). Genes: menC (ATL41_1223, A0A2A9ECY9)
  (1R,6R)-6-hydroxy-2-succinyl-cyclohexa-2,4-diene-1-carboxylate = 2-succinylbenzoate + H2O [RHEA:10196]
Member: 2-succinyl-5-enolpyruvyl-6-hydroxy-3-cyclohexene-1-carboxylic-acid synthase (EC 2.2.1.9). Genes: menD (ATL41_1222, A0A2A9EDZ6)
  isochorismate + 2-oxoglutarate + H(+) = 5-enolpyruvoyl-6-hydroxy-2-succinyl-cyclohex-3-ene-1-carboxylate + CO2 [RHEA:25593]
Member: 1,4-dihydroxy-2-naphthoyl-CoA synthase (EC 4.1.3.36). Genes: menB (ATL41_1226, A0A2A9EE55)
  2-succinylbenzoyl-CoA + H(+) = 1,4-dihydroxy-2-naphthoyl-CoA + H2O [RHEA:26562]
